GMP biosynthesis in Desulfurella amilsii

Class: Purine metabolism. Proteins placed by automatic annotation (unreviewed entries).

Sub-pathway: GMP from XMP (L-Gln route)
Step 1 of 1: GMP synthase (glutamine-hydrolyzing) (EC 6.3.5.2). Genes: guaA (DESAMIL20_240, A0A1X4Y012)
  XMP + L-glutamine + ATP + H2O = GMP + L-glutamate + AMP + diphosphate + 2 H(+) [RHEA:11680]
